Glutathione metabolism - Candidatus Viadribacter manganicus
KEGG pathway cbot00480
Organism: Candidatus Viadribacter manganicus (Prokaryotes > Bacteria > Alphaproteobacteria > Viadribacter)
Derived from the reference map by orthology, which does not show that the pathway is active here.
Class: Metabolism > Metabolism of other amino acids

[Glutathione biosynthesis, glutamate => glutathione (module M00118, complete in this genome)]
(1) L-Glutamate => gamma-L-Glutamyl-L-cysteine. ATP + L-Glutamate + L-Cysteine <=> ADP + Orthophosphate + gamma-L-Glutamyl-L-cysteine (R00894, EC 6.3.2.2). Catalysed by glutamate---cysteine ligase: ATE48_03560.
(2) gamma-L-Glutamyl-L-cysteine => Glutathione. ATP + gamma-L-Glutamyl-L-cysteine + Glycine <=> ADP + Orthophosphate + Glutathione (R00497, EC 6.3.2.3). Catalysed by glutathione synthase: ATE48_19115.

[Further reactions]
  5-Oxoproline => L-Glutamate. ATP + 5-Oxoproline + 2 H2O <=> ADP + Orthophosphate + L-Glutamate (R00251, EC 3.5.2.9). Catalysed by 5-oxoprolinase (ATP-hydrolysing): ATE48_11805.
  NADPH + Glutathione disulfide => NADP+ + Glutathione. 2 Glutathione + NADP+ <=> Glutathione disulfide + NADPH + H+ (R00115, EC 1.8.1.7). Catalysed by glutathione reductase (NADPH): ATE48_16700.
  Glutathione => Glutathione disulfide. Hydrogen peroxide + 2 Glutathione <=> Glutathione disulfide + 2 H2O (R00274, EC 1.11.1.9). Catalysed by glutathione peroxidase: ATE48_08500, ATE48_04760, ATE48_06355, ATE48_02065.
  Glutathione => Cys-Gly + L-Glutamate. Glutathione + H2O <=> Cys-Gly + L-Glutamate (R00494, EC 3.4.19.13). Catalysed by gamma-glutamyltranspeptidase / glutathione hydrolase: ATE48_11245, ATE48_04055.
  Cys-Gly => Glycine + L-Cysteine. Cys-Gly + H2O <=> L-Cysteine + Glycine (R00899, EC 3.4.11.1, 3.4.11.2). Catalysed by leucyl aminopeptidase: ATE48_05085, ATE48_01930; aminopeptidase N: ATE48_02550.
  Glutathione + L-Amino acid => (5-L-Glutamyl)-L-amino acid + Cys-Gly. Glutathione + L-Amino acid <=> Cys-Gly + (5-L-Glutamyl)-L-amino acid (R01262, EC 2.3.2.2). Catalysed by gamma-glutamyltranspeptidase / glutathione hydrolase: ATE48_11245, ATE48_04055.
  RX + Glutathione => R-S-Glutathione. RX + Glutathione <=> Halide + R-S-Glutathione (R03522, EC 2.5.1.18). Catalysed by glutathione S-transferase: ATE48_13595, ATE48_18160, ATE48_13725, ATE48_14095, ATE48_05920, ATE48_15210, ATE48_02165, ATE48_02195, ATE48_15695, ATE48_11970, ATE48_07050, ATE48_10400.
  R-S-Glutathione => R-S-Cysteinylglycine + L-Glutamate. R-S-Glutathione + H2O <=> R-S-Cysteinylglycine + L-Glutamate (R03916, EC 2.3.2.2). Catalysed by gamma-glutamyltranspeptidase / glutathione hydrolase: ATE48_11245, ATE48_04055.
  R-S-Cysteinylglycine => S-Substituted L-cysteine + Glycine. R-S-Cysteinylglycine + H2O <=> S-Substituted L-cysteine + Glycine (R04951, EC 3.4.11.1, 3.4.11.2). Catalysed by leucyl aminopeptidase: ATE48_05085, ATE48_01930; aminopeptidase N: ATE48_02550.
  Glutathione => Glutathione disulfide. 2 Glutathione + ROOH <=> Glutathione disulfide + H2O + ROH (R12578, EC 1.11.1.27). Catalysed by glutaredoxin/glutathione-dependent peroxiredoxin: ATE48_03385.
  NADP+ => NADPH. Isocitrate + NADP+ <=> 2-Oxoglutarate + CO2 + NADPH + H+ (R00267, EC 1.1.1.42). Catalysed by isocitrate dehydrogenase: ATE48_02900.
  NADP+ => NADPH. beta-D-Glucose 6-phosphate + NADP+ <=> D-Glucono-1,5-lactone 6-phosphate + NADPH + H+ (R02736, EC 1.1.1.363, 1.1.1.49). Catalysed by glucose-6-phosphate 1-dehydrogenase: ATE48_09275.
  L-Ornithine => Putrescine. L-Ornithine <=> Putrescine + CO2 (R00670, EC 4.1.1.17). Catalysed by ornithine decarboxylase: ATE48_13630.

[Modules complete in this genome]
  Glutathione biosynthesis, glutamate => glutathione (M00118)
